A KEGG organism pathway
Organism: Listeria monocytogenes L312 (serotype 4b) (Prokaryotes > Bacteria > Bacilli > Listeria)
Genes are placed on KEGG's reference pathway by orthology. The organism may not use every step.

Genes:
- mfd (LMOL312_0211): transcription-repair coupling factor [K03723; EC 5.6.2.4]
- uvrA (LMOL312_2448): excinuclease ABC, subunit A [K03701]
- uvrB (LMOL312_2449): excinuclease ABC, subunit B [K03702]
- uvrC (LMOL312_1221): excinuclease ABC, C subunit [K03703]
- pcrA (LMOL312_1766): ATP-dependent DNA helicase [K03657; EC 5.6.2.4]
- polA (LMOL312_1565): DNA polymerase I [K02335; EC 2.7.7.7]
- ligA (LMOL312_1765): DNA ligase, NAD-dependent [K01972; EC 6.5.1.2]
- LMOL312_0159: DNA repair helicase family protein [K10844; EC 5.6.2.3]

The pathway described above: Nucleotide excision repair - Listeria monocytogenes L312 (serotype 4b)
KEGG pathway lmol03420
Class: Genetic Information Processing > Replication and repair
